Organism: Physcomitrium patens
Source: MapMan bin assignment (PLAZA 5.0)

Genes assigned to this bin (3):
- LOC112278743 (small ribosomal subunit protein uS10z/uS10x)
- LOC112291002 (small ribosomal subunit protein uS10z/uS10x)
- LOC112292201 (small ribosomal subunit protein uS10z/uS10x)

MapMan bin: Protein biosynthesis > ribosome biogenesis > small ribosomal subunit (SSU) > SSU proteome > component RPS20
Identifier: 17.1.3.1.22
Parent bin: Protein biosynthesis > ribosome biogenesis > small ribosomal subunit (SSU) > SSU proteome
